One subsystem of AGORA2 Bartonella quintana RM 11, a genome-scale metabolic model of Bartonella quintana RM 11, version 2.01: 17 reactions and 22 genes.

reaction | equation | compartment | EC | gene rule | PMID
aconitase (half-reaction A, Citrate hydro-lyase) | Citrate <=> cis-Aconitate + H2O | cytosol | 4.2.1.3 | unknown gene and (WP_014923650.1 or RM11_RS00535) | -
aconitase (half-reaction B, Isocitrate hydro-lyase) | cis-Aconitate + H2O <=> Isocitrate | cytosol | 4.2.1.3 | unknown gene and (WP_014923650.1 or RM11_RS00535) | -
Isocitrate Dehydrogenase (NADP) | Isocitrate + NADP+ => 2-Oxoglutarate + CO2 + NADPH | cytosol | 1.1.1.42 | 1225179.3.946_7.peg | -
2-oxoglutarate dehydrogenase | 2-Oxoglutarate + H+ + Thiamine diphosphate => 3-Carboxy-1-hydroxypropyl-ThPP + CO2 | cytosol | 1.2.4.2 | 1225179.3.1675_13.peg or 1225179.3.1676_12.peg or 1225179.3.1677_11.peg or 1225179.3.1678_11.peg | -
3-Carboxy-1-hydroxypropyl-ThPP:lipoamide | 3-Carboxy-1-hydroxypropyl-ThPP + lipoamide <=> S-Succinyldihydrolipoamide + Thiamine diphosphate | cytosol | 1.2.4.2 | 1225179.3.1675_13.peg or 1225179.3.1676_12.peg or 1225179.3.1677_11.peg or 1225179.3.1678_11.peg | -
Oxaloacetate synthase, reversible | Citrate + CoA + H+ <=> Acetyl-CoA + H2O + Oxaloacetate | cytosol | 2.3.3.1, 2.3.3.3, 4.1.3.7 | 1225179.3.843.peg | -
Malate Dehydrogenase | L-malate + NAD+ <=> H+ + NADH + Oxaloacetate | cytosol | 1.1.1.299, 1.1.1.37 | 1225179.3.1681_38.peg | -
ITP oxaloacetate carboxy lyase adding ITP phosphoenolpyruvate forming, irreversible | ITP(3-) + Oxaloacetate => CO2 + IDP(3-) + Phosphoenolpyruvate | cytosol | - | RM11_RS00180 | -
succinate dehyrdogenase | FADH2 + Ubiquinone-8 <=> FAD + Ubiquinol-8 | cytosol | 1.3.99.1 | (RM11_RS06335 and (sdhA [WP_014924559.1] or RM11_RS06340)) or RM11_RS06350 or RM11_RS06345 | -
fumarate reductase | Fumarate + Ubiquinol-8 => Ubiquinone-8 + Succinate | cytosol | 1.3.99.1 | - | -
succinate dehydrogenase | FAD + Succinate => FADH2 + Fumarate | cytosol | - | RM11_RS06350 or RM11_RS06345 or ((RM11_RS06340 or sdhA [WP_014924559.1]) and unknown gene and RM11_RS06335) | -
Fumarase | Fumarate + H2O <=> L-malate | cytosol | 4.2.1.2 | 1225179.3.1307_36.peg | -
malic enzyme (NAD) | L-malate + NAD+ => CO2 + NADH + Pyruvate | cytosol | 1.1.1.38 | RM11_RS02710 | -
succinate dehydrogenase (irreversible) | Ubiquinone-8 + Succinate => Fumarate + Ubiquinol-8 | cytosol | 1.3.5.2 | 1225179.3.1577_27.peg or 1225179.3.1578_33.peg or 1225179.3.1579_29.peg | -
succinate dehydrogenase (irreversible) (menaquinone8) | Menaquinone 8 + Succinate => Fumarate + Menaquinol 8 | cytosol | - | 1225179.3.1577_27.peg or 1225179.3.1578_33.peg or 1225179.3.1579_29.peg | -
succinyl-CoA synthetase (ADP-forming) | ATP + CoA + Succinate <=> ADP + phosphate + Succinyl-CoA | cytosol | 6.2.1.5 | 1225179.3.1679_20.peg or 1225179.3.1680_21.peg | -
succinyl-CoA:enzyme N6-(dihydrolipoyl)lysine S-succinyltransferase, irreversible | dihydrolipoamide + Succinyl-CoA => S-Succinyldihydrolipoamide + CoA | cytosol | - | 1225179.3.1675_13.peg or 1225179.3.1676_12.peg or 1225179.3.1677_11.peg or 1225179.3.1678_11.peg | -

Subsystem: Citric acid cycle